# Chromatin organisation > post-translational histone modification > histone deacetylation > SIRTUIN histone deacetylase

Organism: Calamus simplicifolius
Source: MapMan bin assignment (PLAZA 5.0)

Genes assigned to this bin (4):
CALSI_Maker00012376, CALSI_Maker00012379, CALSI_Maker00039590, CALSI_Maker00044085

Identifier: 12.3.2.3
Parent bin: Chromatin organisation > post-translational histone modification > histone deacetylation
